Protoporphyrin-IX biosynthesis in Inhella inkyongensis

Class: Porphyrin-containing compound metabolism. Proteins placed by automatic annotation (unreviewed entries).

Sub-pathway: 5-aminolevulinate from L-glutamyl-tRNA(Glu)
Step 1 of 2: glutamyl-tRNA reductase (EC 1.2.1.70). Genes: hemA (HNQ51_000640, A0A840RXB6)
  (S)-4-amino-5-oxopentanoate + tRNA(Glu) + NADP(+) = L-glutamyl-tRNA(Glu) + NADPH + H(+) [RHEA:12344]
Step 2 of 2: glutamate-1-semialdehyde 2,1-aminomutase (EC 5.4.3.8). Genes: hemL (HNQ51_000800, A0A840RXS6)
  (S)-4-amino-5-oxopentanoate = 5-aminolevulinate [RHEA:14265]

Sub-pathway: coproporphyrinogen-III from 5-aminolevulinate
Step 1 of 4: porphobilinogen synthase (EC 4.2.1.24). Genes: HNQ51_003548 (A0A840S983)
  2 5-aminolevulinate = porphobilinogen + 2 H2O + H(+) [RHEA:24064]
Step 2 of 4: hydroxymethylbilane synthase (EC 2.5.1.61). Genes: hemC (HNQ51_003352, A0A840SC36)
  4 porphobilinogen + H2O = hydroxymethylbilane + 4 NH4(+) [RHEA:13185]
Step 4 of 4: uroporphyrinogen decarboxylase (EC 4.1.1.37). Genes: hemE (HNQ51_003109, A0A840S839)
  uroporphyrinogen III + 4 H(+) = coproporphyrinogen III + 4 CO2 [RHEA:19865]

Sub-pathway: protoporphyrinogen-IX from coproporphyrinogen-III (AdoMet route)
Step 1 of 1: coproporphyrinogen dehydrogenase (EC 1.3.98.3). Genes: HNQ51_001153 (A0A840S5T4)
  coproporphyrinogen III + 2 S-adenosyl-L-methionine = protoporphyrinogen IX + 2 5'-deoxyadenosine + 2 L-methionine + 2 CO2 [RHEA:15425]

Sub-pathway: protoporphyrin-IX from protoporphyrinogen-IX
Step 1 of 1. Genes: HNQ51_003547 (A0A840S9B3)
  protoporphyrinogen IX + 3 A = protoporphyrin IX + 3 AH2 [RHEA:62000]
